Thiamine diphosphate biosynthesis in Polynucleobacter antarcticus

Class: Cofactor biosynthesis. Proteins placed by automatic annotation (unreviewed entries).

Sub-pathway: thiamine diphosphate from thiamine phosphate
Step 1 of 1: thiamine-phosphate kinase (EC 2.7.4.16). Genes: thiL (DCO16_01155, A0A6M9PPI7)
  thiamine phosphate + ATP = thiamine diphosphate + ADP [RHEA:15913]

Not placed at a step:
Member: phosphomethylpyrimidine synthase (EC 4.1.99.17). Genes: thiC (DCO16_05880, A0A6M9Q0T0)
  5-amino-1-(5-phospho-beta-D-ribosyl)imidazole + S-adenosyl-L-methionine = 4-amino-2-methyl-5-(phosphooxymethyl)pyrimidine + CO + 5'-deoxyadenosine + formate + L-methionine + 3 H(+) [RHEA:24840]
Member: thiazole synthase (EC 2.8.1.10). Genes: thiG (DCO16_05895, A0A6M9PQK5)
  [ThiS sulfur-carrier protein]-C-terminal-Gly-aminoethanethioate + 2-iminoacetate + 1-deoxy-D-xylulose 5-phosphate = [ThiS sulfur-carrier protein]-C-terminal Gly-Gly + 2-[(2R,5Z)-2-carboxy-4-methylthiazol-5(2H)-ylidene]ethyl phosphate + 2 H2O + H(+) [RHEA:26297]
Other members. Genes: thiD (DCO16_05905, A0A6M9Q2S4)
